Organism: Prunus persica

Inferred computationally, by protein orthology, from the curated rice pathway; names of forms and residue numbers follow that pathway's proteins.

Steps:

1. GDP-mannose 4,6-dehydratase
Equation: GDP-Man [cytosol] -> H2O [cytosol] + GDP-4-dehydro-6-deoxy-D-mannose [cytoplasm]
Catalysed by: GDP-mannose 4,6-dehydratase [Golgi membrane], GDP-mannose 4,6-dehydratase activity (EC 4.2.1.47)
Where:
  GDP-Man = GDP-alpha-D-mannose(2-)
  GDP-4-dehydro-6-deoxy-D-mannose = GDP-4-dehydro-6-deoxy-alpha-D-mannose
  GDP-mannose 4,6-dehydratase = any of LOC18793895, LOC18769620, LOC18789842, Homologues of NAD dependent epimerase/dehydratase family protein (LOC_OS08G03570.1), LOC18787091, LOC18785553, Homologues of UEL-1, Homologues of NAD dependent epimerase/dehydratase family domain containing protein (LOC_OS03G17000.1), LOC109949998
  Homologues of NAD dependent epimerase/dehydratase family protein (LOC_OS08G03570.1) = any of UXE, LOC18783632
  Homologues of UEL-1 = any of UXE, LOC18783632
  Homologues of NAD dependent epimerase/dehydratase family domain containing protein (LOC_OS03G17000.1) = any of LOC18783225, LOC18790933
Leads on, in another pathway, to: GDP-L-fucose synthase

Participating genes (10): LOC109949998, LOC18769620, LOC18783225, LOC18783632, LOC18785553, LOC18787091, LOC18789842, LOC18790933, LOC18793895, UXE

Name of the pathway: GDP-D-rhamnose biosynthesis
Plant Reactome R-PPE-1119428

Part of: Carbohydrate metabolism